# Monobactam biosynthesis - Medicago truncatula (barrel medic)
KEGG pathway mtr00261
Organism: Medicago truncatula (barrel medic) (Eukaryotes > Plants > Eudicots > Pea family)
Projected from a reference pathway through KEGG orthologs, so not all of it need apply to this organism.
Class: Metabolism > Biosynthesis of other secondary metabolites

Monobactams are beta-lactam antibiotics containing a monocyclic beta-lactam nucleus, which is structurally different from penicillin and cephalosporin core structures with another fused ring. This diagram shows biosynthesis of nocardicin A, a naturally occurring monobactam, via the pentapeptide formed by condensation of L-4-hydroxyphenylglycine (L-pHPG), L-arginine and L-serine. Other naturally occurring monobactams are also shown but the biosynthetic pathway is not yet fully characterized. Sulfazecin and other 3-aminomonobactamic acid derivatives are derived from serine or threonine, and tabtoxinine-beta-lactam is a phytotoxin. Aztreonam, a synthetic monobactam originally isolated as SQ 26,180 from Chromobacterium violaceum, is the first clinically used monobactam.

Reactions
- L-Aspartate => 4-Phospho-L-aspartate. ATP + L-Aspartate <=> ADP + 4-Phospho-L-aspartate (R00480, EC 2.7.2.4). Catalysed by aspartate kinase: 11438559, 25495901; bifunctional aspartokinase / homoserine dehydrogenase 1: 11410334, 11442481.
- Sulfate => Adenylyl sulfate. ATP + Sulfate <=> Diphosphate + Adenylyl sulfate (R00529, EC 2.7.7.4). Catalysed by 3'-phosphoadenosine 5'-phosphosulfate synthase: 25485115, 25495488.
- Pyruvate + L-Aspartate 4-semialdehyde => (2S,4S)-4-Hydroxy-2,3,4,5-tetrahydrodipicolinate. L-Aspartate 4-semialdehyde + Pyruvate <=> (2S,4S)-4-Hydroxy-2,3,4,5-tetrahydrodipicolinate + H2O (R10147, EC 4.3.3.7). Catalysed by 4-hydroxy-tetrahydrodipicolinate synthase: 11430086, 25484755, 25501006, 25501008, 25501009, 25501010.
- (2S,4S)-4-Hydroxy-2,3,4,5-tetrahydrodipicolinate => 2,3,4,5-Tetrahydrodipicolinate. 2,3,4,5-Tetrahydrodipicolinate + NAD+ + H2O <=> (2S,4S)-4-Hydroxy-2,3,4,5-tetrahydrodipicolinate + NADH + H+ (R04198, EC 1.17.1.8). Catalysed by 4-hydroxy-tetrahydrodipicolinate reductase: 25500770.
- (2S,4S)-4-Hydroxy-2,3,4,5-tetrahydrodipicolinate => 2,3,4,5-Tetrahydrodipicolinate. 2,3,4,5-Tetrahydrodipicolinate + NADP+ + H2O <=> (2S,4S)-4-Hydroxy-2,3,4,5-tetrahydrodipicolinate + NADPH + H+ (R04199, EC 1.17.1.8). Catalysed by 4-hydroxy-tetrahydrodipicolinate reductase: 25500770.

Other genes on the map
- 11415757: aspartate-semialdehyde dehydrogenase [K00133; EC 1.2.1.11]
